Peptidoglycan biosynthesis in Gulbenkiania mobilis

Class: Cell wall biogenesis. Proteins placed by automatic annotation (unreviewed entries).

Member: D-alanine--D-alanine ligase (EC 6.3.2.4). Genes: ddl (Ga0061063_1810, A0A0K6GXY3)
  2 D-alanine + ATP = D-alanyl-D-alanine + ADP + phosphate + H(+) [RHEA:11224]
Member: UDP-N-acetylmuramate dehydrogenase (EC 1.3.1.98). Genes: murB (Ga0061063_2501, A0A0K6H4Z8)
  UDP-N-acetyl-alpha-D-muramate + NADP(+) = UDP-N-acetyl-3-O-(1-carboxyvinyl)-alpha-D-glucosamine + NADPH + H(+) [RHEA:12248]
Member: glutamate racemase (EC 5.1.1.3). Genes: murI (Ga0061063_0965, A0A0K6GUB1)
  L-glutamate = D-glutamate [RHEA:12813]
Member: UDP-N-acetylmuramoyl-L-alanine--D-glutamate ligase (EC 6.3.2.9). Genes: murD (Ga0061063_1806, A0A0K6GXW5)
  UDP-N-acetyl-alpha-D-muramoyl-L-alanine + D-glutamate + ATP = UDP-N-acetyl-alpha-D-muramoyl-L-alanyl-D-glutamate + ADP + phosphate + H(+) [RHEA:16429]
Member: UDP-N-acetylglucosamine 1-carboxyvinyltransferase (EC 2.5.1.7). Genes: murA (Ga0061063_0065, A0A0K6H818)
  phosphoenolpyruvate + UDP-N-acetyl-alpha-D-glucosamine = UDP-N-acetyl-3-O-(1-carboxyvinyl)-alpha-D-glucosamine + phosphate [RHEA:18681]
Member: UDP-N-acetylmuramate--L-alanine ligase (EC 6.3.2.8). Genes: murC (Ga0061063_1809, A0A0K6GY98)
  UDP-N-acetyl-alpha-D-muramate + L-alanine + ATP = UDP-N-acetyl-alpha-D-muramoyl-L-alanine + ADP + phosphate + H(+) [RHEA:23372]
Member: UDP-N-acetylmuramoyl-L-alanyl-D-glutamate--2,6-diaminopimelate ligase (EC 6.3.2.13). Genes: murE (Ga0061063_1803, A0A0K6GXV2)
  UDP-N-acetyl-alpha-D-muramoyl-L-alanyl-D-glutamate + meso-2,6-diaminopimelate + ATP = UDP-N-acetyl-alpha-D-muramoyl-L-alanyl-gamma-D-glutamyl-meso-2,6-diaminopimelate + ADP + phosphate + H(+) [RHEA:23676]
Member: peptidoglycan glycosyltransferase (EC 2.4.99.28). Genes: mtgA (Ga0061063_0389, A0A0K6GSD5), Ga0061063_0669 (A0A0K6GT62), mrdB (Ga0061063_1791, A0A0K6GXR2), ftsW (Ga0061063_1807, A0A0K6GYE1)
  [GlcNAc-(1->4)-Mur2Ac(oyl-L-Ala-gamma-D-Glu-L-Lys-D-Ala-D-Ala)](n)-di-trans,octa-cis-undecaprenyl diphosphate + beta-D-GlcNAc-(1->4)-Mur2Ac(oyl-L-Ala-gamma-D-Glu-L-Lys-D-Ala-D-Ala)-di-trans,octa-cis-undecaprenyl diphosphate = [GlcNAc-(1->4)-Mur2Ac(oyl-L-Ala-gamma-D-Glu-L-Lys-D-Ala-D-Ala)](n+1)-di-trans,octa-cis-undecaprenyl diphosphate + di-trans,octa-cis-undecaprenyl diphosphate + H(+) [RHEA:23708]
Member: UDP-N-acetylmuramoyl-tripeptide--D-alanyl-D-alanine ligase (EC 6.3.2.10). Genes: murF (Ga0061063_1804, A0A0K6GYG7)
  D-alanyl-D-alanine + UDP-N-acetyl-alpha-D-muramoyl-L-alanyl-gamma-D-glutamyl-meso-2,6-diaminopimelate + ATP = UDP-N-acetyl-alpha-D-muramoyl-L-alanyl-gamma-D-glutamyl-meso-2,6-diaminopimeloyl-D-alanyl-D-alanine + ADP + phosphate + H(+) [RHEA:28374]
Member: phospho-N-acetylmuramoyl-pentapeptide-transferase (EC 2.7.8.13). Genes: mraY (Ga0061063_1805, A0A0K6GYA8)
  UDP-N-acetyl-alpha-D-muramoyl-L-alanyl-gamma-D-glutamyl-meso-2,6-diaminopimeloyl-D-alanyl-D-alanine + di-trans,octa-cis-undecaprenyl phosphate = di-trans,octa-cis-undecaprenyl diphospho-N-acetyl-alpha-D-muramoyl-L-alanyl-D-glutamyl-meso-2,6-diaminopimeloyl-D-alanyl-D-alanine + UMP [RHEA:28386]
Member: undecaprenyldiphospho-muramoylpentapeptide beta-N-acetylglucosaminyltransferase (EC 2.4.1.227). Genes: murG (Ga0061063_1808, A0A0K6GXW9)
  di-trans,octa-cis-undecaprenyl diphospho-N-acetyl-alpha-D-muramoyl-L-alanyl-D-glutamyl-meso-2,6-diaminopimeloyl-D-alanyl-D-alanine + UDP-N-acetyl-alpha-D-glucosamine = di-trans,octa-cis-undecaprenyl diphospho-[N-acetyl-alpha-D-glucosaminyl-(1->4)]-N-acetyl-alpha-D-muramoyl-L-alanyl-D-glutamyl-meso-2,6-diaminopimeloyl-D-alanyl-D-alanine + UDP + H(+) [RHEA:31227]
Other members. Genes: Ga0061063_0321 (A0A0K6GRU6), murJ (Ga0061063_0471, A0A0K6GSB4), mrdA (Ga0061063_1792, A0A0K6GY34), ftsI (Ga0061063_1802, A0A0K6GY58), Ga0061063_2030 (A0A0K6H0A7), Ga0061063_2525 (A0A0K6H4L1)
